Type VI secretion system in Plautia stali symbiont

Genome GCA_000180175.2 (Gammaproteobacteria); 10 of 25 orthologous groups present.

- TssA, Type VI secretion system cap component TssA/VasJ/EvfE, contains ImpA_N domain (COG3515): E05_34750 (BAN98241.1, 150 aa)
- TssB, Type VI secretion system sheath component TssB/VipA/Hcp2 (COG3516): E05_34740 (BAN98240.1, 179 aa)
- TssC, Type VI secretion system sheath component TssC/VipB (COG3517): E05_34720 (BAN98238.1, 215 aa), E05_34730 (BAN98239.1, 272 aa)
- TssD, Type VI secretion system tube protein TssD/Hcp (COG3157): E05_34680 (BAN98234.1, 63 aa)
- TssJ, Type VI secretion system outer membrane lipoprotein TssJ/VasD/EvfM/SciN (COG3521): E05_34880 (BAN98254.1, 165 aa)
- TssK, Type VI secretion system baseplate component TssK/ImpJ/VasE (COG3522): E05_34860 (BAN98252.1, 281 aa), E05_34870 (BAN98253.1, 162 aa)
- TssL, Type VI secretion system membrane component TssL/VasF/DotU (COG3455): E05_14380 (BAN96204.1, 128 aa), E05_14390 (BAN96205.1, 59 aa), E05_34840 (BAN98250.1, 119 aa), E05_34850 (BAN98251.1, 107 aa)
- TssM, Type VI secretion system membrane component TssM/ImcF/VasK (COG3523): E05_14320 (BAN96198.1, 309 aa), E05_14330 (BAN96199.1, 136 aa), E05_14340 (BAN96200.1, 66 aa), E05_14350 (BAN96201.1, 147 aa), E05_34780 (BAN98244.1, 317 aa), E05_34790 (BAN98245.1, 167 aa), E05_34800 (BAN98246.1, 285 aa), E05_34810 (BAN98247.1, 219 aa)
- TagF, Type VI secretion system regulator TagF/ImpM/SciT (COG3913): E05_34770 (BAN98243.1, 160 aa)
- VasL, Type VI secretion system-associated protein VasL/EvfB (COG6041): E05_22460 (BAN97012.1, 133 aa)
Not found in this genome: TssE (COG3518), TssF (COG3519), TssG (COG3520), TssI (COG3501), TssN (COG6047), TssO (COG6048), Fha1 (COG3456), PAAR (COG4104), TagJ (COG4455), TagO (COG6040), Tai4 (COG6045), Tsi6 (COG6042), Tsi6 (COG6043), TsiV (COG6046), Tae4 (COG6044)
